Coenzyme metabolism > tetrapyrrol biosynthesis > siroheme biosynthesis
Glycine max, MapMan bin assignment (PLAZA 5.0)

Identifier: 7.12.3
Parent bin: Coenzyme metabolism > tetrapyrrol biosynthesis
Child terms with annotated genes: Coenzyme metabolism > tetrapyrrol biosynthesis > siroheme biosynthesis > uroporphyrinogen III methyltransferase (2); Coenzyme metabolism > tetrapyrrol biosynthesis > siroheme biosynthesis > sirohydrochlorin ferrochelatase (2)

Coenzyme metabolism > tetrapyrrol biosynthesis > siroheme biosynthesis > uroporphyrinogen III methyltransferase (2):
LOC100781598 LOC100810127

Coenzyme metabolism > tetrapyrrol biosynthesis > siroheme biosynthesis > sirohydrochlorin ferrochelatase (2):
LOC100500125, LOC102668868
